Organism: Isoalcanivorax pacificus W11-5. Proteins placed by automatic annotation (unreviewed entries).

Member: acyl phosphate:glycerol-3-phosphate acyltransferase (EC 2.3.1.275). Genes: plsY (S7S_15010, A0A0B4XM91)
  an acyl phosphate + sn-glycerol 3-phosphate = a 1-acyl-sn-glycero-3-phosphate + phosphate [RHEA:34075]
Member: phosphate acyltransferase (EC 2.3.1.274). Genes: plsX (S7S_08420, A0A0B4XNP7)
  a fatty acyl-[ACP] + phosphate = an acyl phosphate + holo-[ACP] [RHEA:42292]

Pathway: phospholipid metabolism (lipid metabolism) in Isoalcanivorax pacificus W11-5.
